Organism: Bifidobacterium primatium. Proteins placed by automatic annotation (unreviewed entries).

Sub-pathway: 2-dehydro-3-deoxy-D-gluconate from pectin
Step 1 of 5: pectinesterase (EC 3.1.1.11). Genes: CS006_03075 (A0A2M9HC05)
  [(1->4)-alpha-D-galacturonosyl methyl ester](n) + n H2O = [(1->4)-alpha-D-galacturonosyl](n) + n methanol + n H(+) [RHEA:22380]

Pathway: pectin degradation (glycan metabolism) in Bifidobacterium primatium.
